# miR-374c-5p (seed UAAUACA)

Organism: Mus musculus
Source: TargetScanHuman 8.0
Method: default predictions from seed matches in 3' UTRs; a lower score predicts stronger repression; sites lie in this species' sequence aligned to the human 3' UTR, and genes are matched by the human symbol

Members: mmu-miR-374c-5p AUAAUACAACCUGCUAAGUG

Cumulative weighted context++ score -0.4 or lower (21):
Pttg1 Clcf1 Hes1 Ube2e3 Atp5mc2 HSPE1-MOB4 Kcnj13 Ptx3 Srsf5 Tbp Gpr162 Mob4 Aqp11 Cnr1 C11orf58 Sinhcaf Glod4 Snrnp40 Rrp9 Syde2 Prrx2

Score from -0.4 to -0.2 (76):
Cdc42, Zfp281, Ing2, Vsnl1, Cd200, Ino80e, Rbbp6, Gdi2, Uchl3, Tcf7l2, Cep135, Lrch2, Atl2, Vkorc1l1, Adm, Cebpb, Ubl3, Snai2, Kdm7a, Ocln, Irx5, Rbpms, Spag7, Marcks, Gas2l3,
Styx, Gpbp1l1, Zdhhc20, Zcchc24, Rab30, Rassf8, Zfp422, Arid2, Lmo4, Gmfb, Hgf, CCDC140, Fas, Tle4, Fzd4, Sfswap, Pou4f2, Calm1, Sesn1, Tvp23b, Colgalt1, Ascl1, SIAH1, Pip5k1a, Ccdc138,
Mitf, Trim71, Sh3gl1, Klf7, Thap1, Trp53inp1, Vegfa, Tspan7, Ereg, Akirin2, Mef2a, Rab2a, Prkd1, Rnf130, Ids, Ivd, Tob1, C5orf15, Cnbp, Epb41l2, Nfia, Art3, Arid4b, C3orf80, Ino80d,
Zranb2

Score weaker than -0.2, or not scored (524):
A1cf, Abhd4, AC012215.1, Acly, Adam10, Adap1, Adcy5, Add1, Adgra2, Adgrl2, Adgrl3, Adnp, Afap1l2, Afg3l2, Agfg1, Ago2, Ahcyl2, Ahdc1, Alx1, Ank2, Ankhd1, Ankrd28, Ankrd50, Anks1b, Ap2a1,
Apbb2, Apc, App, Arap2, Arl3, Arl4d, Arpp19, Ash1l, Astn1, Atad2, Atg14, Atmin, Atp13a3, Atxn1l, Bace1, Baz2b, Bcl2, Bcl2l2, Bcl6, Bhlhe22, Bloc1s6, Bmal1, Bmper, Bmpr2, Bptf,
Brd4, Btaf1, C12orf23, C12orf52, C15orf61, C17orf75, C17orf85, C18orf32, C7orf41, C8orf37, Cacul1, Camk2n1, Capza1, Capza2, Caskin1, Cbx5, Ccne2, Ccny, Ccnyl1, Cd47, Cdc42bpg, Cdc50a, Cdc73, Cdh2, Cdk14,
Cdk17, Cdkn2aip, Cdyl2, Cebpa, Cecr2, Celf2, Cep41, Cggbp1, Chd2, Chic2, Chn2, Chst2, CHURC1-FNTB, Cilk1, Clic4, Clstn3, Cog3, Cpeb2, Cpeb3, Crebbp, Crk, Crkl, Csmd1, Ctbp2, Ctdsp2,
Ctdspl2, Cyfip2, Dcaf5, Dcbld2, Dclk1, Ddit4, Ddx3x, Dip2c, Dmd, Dmrta1, Dmrta2, Dnajb9, Dock9, Dpf1, Dpy19l1, Dr1, Drgx, Dusp19, Dyrk1a, Dyrk4, Ebf1, Ece1, Efna5, Egflam, Ehf,
Eif1b, Eif3a, Eif3j1, Elovl2, Elovl6, En2, Epb41l5, Epha4, Esrp1, Etv1, Etv5, Eya4, Fbxl16, Fbxl3, Fchsd2, Fermt2, Fez2, Fli1, Flrt3, Fndc3b, Fnip1, Fnip2, Fntb, Foxc1, Foxf1,
Foxo1, Foxr2, Frmd4a, Frmd5, Fzd5, Gabpa, Gas1, Gas7, Gfra2, Gm2a, Gnai3, Golga1, Golm2, Gopc, Gpatch2l, Gpc6, Gpd2, Gpr146, Gprc5b, Greb1l, Gria1, Grin2a, Grm3, Gsg1l, Gsk3b,
Gspt1, Gtf2e1, Hao1, Hapln1, Hcfc1, Heca, Hecw2, Heg1, Hhip, Hipk3, Hook3, Hoxb3, Hpse2, Hrk, Hsph1, Hunk, Ier5, Ikzf2, Il1rapl1, Impact, Inhba, Inhbb, Insig2, Ipo5, Ireb2,
Irs1, Jade2, Kbtbd6, Kbtbd7, Kcmf1, Kcnj3, Kctd1, Kctd21, Kdm5a, KIAA0355, KIAA1244, KIAA2018, Klf3, Klhl14, Klhl15, Kpna6, Larp1, Lcor, Leng8, Limk1, Lrp1b, Lrrc32, Lrrc8a, Lysmd3, Macf1,
Mafb, Magi2, Mal2, Maneal, Map2k4, Map4, Map4k2, Marchf4, Marchf6, Matr3, Mbtd1, Mcts1, Med13, Meis1, Memo1, Mettl8, Mex3a, Mllt10, Mmp16, Mprip, Mrps25, Msi2, Msl2, Mtdh, Mtss2,
Mxd4, Myh10, Mylk4, Myo10, Naa25, Nab1, Nbr1, Ncoa2, Ncoa3, Ndfip1, Ndrg1, Nectin3, Nf1, Nfib, Nfyb, Nipa2, Nipbl, Nkain2, Nnt, Notum, Nova2, Nr2c2, Nr2f2, Nr3c2, Ntn1,
Nucks1, Numbl, Nup107, Opa1, Pabpn1, Papola, Pax6, Pbx3, Pcdh11x, PCDH11Y, Pcdh19, Pcdh7, Pcdha1, Pcdha10, Pcdha11, Pcdha12, Pcdha2, Pcdha3, Pcdha4, Pcdha5, Pcdha6, Pcdha7, Pcdha8, Pcdha9, Pcdhac1,
Pcdhac2, Pdgfa, Pdik1l, Phactr2, Phlpp2, Pianp, Pik3ca, Pik3r1, Pikfyve, Plat, Plcxd3, Plpp3, Plxna2, Pmepa1, Pnn, Pnpt1, Pnrc1, Pou2f1, Pou3f3, Pou4f1, Ppargc1b, Ppig, Ppm1a, Ppm1d, Ppp1r12a,
Ppp4r3b, Pptc7, Prelid3b, Prickle2, Prox1, Prpf4, Prr11, Prrc2c, Psip1, Ptp4a1, Ptpn11, Ptpn14, Ptprg, Ptprs, Rab10, Rab13, Rab1a, Rab3b, Rab3gap2, Rabgap1l, Rai1, Ranbp9, Rap1a, Rap2c, Rasa2,
Rbfox2, Rbm24, Rbm27, Rbm33, Rbpj, Rdh10, Reep1, Relch, Rfx3, Rfx4, Rgs7bp, Ric1, Rilpl2, Rlim, Rnf11, Rnf111, Rnf125, Rnf13, Rnf152, Rnf44, Ror1, Rora, RPL17-C18orf32, Rprd1a, Rprd2,
Rps6ka3, Rsbn1, Runx1t1, Sall1, Samd12, Samd8, Satb1, Scai, Scamp1, Scel, Scyl3, Selenok, Sema5a, Senp5, Senp6, Serpinc1, Sertad2, Sesn3, Sestd1, Setd1b, Setd2, Setd3, Setd7, SETD9, Sez6,
Sfpq, Sh3pxd2a, Shc1, Shox2, Sir2l1, Ski, Slc14a1, Slc5a3, Slc6a1, Slit2, Slitrk3, Smad2, Smad5, Smarca1, Smarce1, Smpd3, Snx29, Soat1, Sox1, Sox4, Sp3, Sp8, Spag9, Spg11, Sppl3,
Spred1, Srf, Srpk2, Srsf7, St3gal3, St8sia2, Strn, Strn3, Sugp1, Sun2, Sv2b, Syap1, Taf13, Taf4, Tafa2, Taok1, Tbc1d12, Tbc1d9, Tbl1xr1, Tbx2, Tbx20, Tcaf1, Tcf4, Tecpr2, Tenm1,
Tenm3, Tet3, Timp2, Tjp2, Tln1, Tmem168, Tmem200c, Tmem38b, Tmem50b, Tmem64, Tmem65, Tmx3, Tnfsf15, Tnpo1, Tnrc6b, Tob2, Tprg1, Trank1, Trappc10, Trappc8, Trib2, Trim62, Trim67, Trp53inp2, Trpm3,
Trpm7, Trps1, Tsc22d1, Tsen15, Tshz2, Ttbk2, Tulp4, Tut4, Txndc5, Ubap1, Ube2e2, Ube2k, Ube2w, Ubiad1, Ubn2, Unc5d, Usp46, Usp47, Vegfc, Vezf1, Wasf2, Wasf3, Wbp4, Wee1, Wipf1,
Wls, Wnk1, Wwc2, Wwp1, Xiap, Yaf2, Ywhaq, Zc3h11a, Zc3h4, Zc3h7b, Zdhhc9, Zeb1, Zfand5, Zfp423, Zfp46, Zfp503, Zfp512b, Zfp618, Zfx, Zmynd11, Zmynd8, ZNF236, Znrf1, Znrf2
